A KEGG organism pathway
Organism: Oligella ureolytica (Prokaryotes > Bacteria > Betaproteobacteria > Oligella)
Derived from the reference map by orthology, which does not show that the pathway is active here.

[Reactions]
  Succinate + Quinone => Fumarate + Hydroquinone. Quinone + Succinate <=> Hydroquinone + Fumarate (R02164, EC 1.3.5.1). Catalysed by succinate dehydrogenase flavoprotein subunit: I6G29_02610; succinate dehydrogenase iron-sulfur subunit: I6G29_02605; succinate dehydrogenase cytochrome b subunit: sdhC (I6G29_02620); succinate dehydrogenase membrane anchor subunit: sdhD (I6G29_02615).
  Ubiquinone + NADH + H+ => Ubiquinol + NAD+. Ubiquinone + NADH + H+ + 4 H+ <=> Ubiquinol + NAD+ + 4 H+ (R11945, EC 7.1.1.2). Catalysed by NADH-quinone oxidoreductase subunit A: ndhC (I6G29_11075); NADH-quinone oxidoreductase subunit B: I6G29_11080; NADH-quinone oxidoreductase subunit C: I6G29_11085; NADH-quinone oxidoreductase subunit D: I6G29_11090; NADH-quinone oxidoreductase subunit E: nuoE (I6G29_11095); NADH-quinone oxidoreductase subunit F: nuoF (I6G29_11100); NADH-quinone oxidoreductase subunit G: I6G29_11105; NADH-quinone oxidoreductase subunit H: nuoH (I6G29_11110); NADH-quinone oxidoreductase subunit I: nuoI (I6G29_11115); NADH-quinone oxidoreductase subunit J: I6G29_11120; NADH-quinone oxidoreductase subunit K: nuoK (I6G29_11125); NADH-quinone oxidoreductase subunit L: nuoL (I6G29_11130); NADH-quinone oxidoreductase subunit M: I6G29_11135; NADH-quinone oxidoreductase subunit N: nuoN (I6G29_11140).

[Other genes on the map]
  petA (I6G29_05945): ubiquinol-cytochrome c reductase iron-sulfur subunit [K00411; EC 7.1.1.8]
  I6G29_05940: cytochrome bc complex cytochrome b subunit [K00412]
  I6G29_05935: cytochrome c1 [K00413]
  ccoN (I6G29_12595): cytochrome-c oxidase, cbb3-type subunit I [K00404; EC 7.1.1.9]
  ccoO (I6G29_12600): cytochrome-c oxidase, cbb3-type subunit II [K00405]
  I6G29_12605: CcoQ/FixQ family Cbb3-type cytochrome c oxidase assembly chaperone [K00407]
  ccoP (I6G29_12610): cytochrome-c oxidase, cbb3-type subunit III [K00406]
  I6G29_08165: cytochrome ubiquinol oxidase subunit I [K00425; EC 7.1.1.7]
  cydB (I6G29_08160): cytochrome d ubiquinol oxidase subunit II [K00426; EC 7.1.1.7]
  cydX (I6G29_08155): cytochrome bd-I oxidase subunit CydX [K00424; EC 7.1.1.7]
  I6G29_09485: F0F1 ATP synthase subunit alpha [K02111; EC 7.1.2.2, 7.2.2.1]
  atpD (I6G29_09495): F0F1 ATP synthase subunit beta [K02112; EC 7.1.2.2, 7.2.2.1]
  atpG (I6G29_09490): F0F1 ATP synthase subunit gamma [K02115]
  I6G29_09480: F0F1 ATP synthase subunit delta [K02113]
  I6G29_09500: F0F1 ATP synthase subunit epsilon [K02114]
  atpB (I6G29_09465): F0F1 ATP synthase subunit A [K02108]
  I6G29_09475: F0F1 ATP synthase subunit B [K02109]
  atpE (I6G29_09470): F0F1 ATP synthase subunit C [K02110]
  ppa (I6G29_13280): inorganic diphosphatase [K01507; EC 3.6.1.1]
  ppk2 (I6G29_04630): polyphosphate kinase 2 [K22468; EC 2.7.4.34]
  ppk2 (I6G29_05715): polyphosphate kinase 2 [K22468; EC 2.7.4.34]

This pathway is Oxidative phosphorylation - Oligella ureolytica.
KEGG pathway oue00190
Class: Metabolism > Energy metabolism

[Modules complete in this genome]
  Cytochrome c oxidase, cbb3-type (M00156)
  Cytochrome bd ubiquinol oxidase (M00153)
  NADH:quinone oxidoreductase, prokaryotes (M00144)
  Succinate dehydrogenase, prokaryotes (M00149)
  Cytochrome bc1 complex respiratory unit (M00151)
  F-type ATPase, prokaryotes and chloroplasts (M00157)
